EMBL GEMs Lactobacillus heilongjiangensis DSM 28069: Membrane Lipid Metabolism
Organism: Lactobacillus heilongjiangensis DSM 28069
37 reactions and 4 genes.
The model file names no subsystems; reactions are grouped by the subsystem or pathway that their identifiers have in BiGG, VMH, KEGG or MetaCyc, so a group may be only a fragment of its pathway.

reaction | equation | compartment | EC | gene rule | PMID
ACACT5r: Acetyl-CoA C-acyltransferase (decanoyl-CoA) (r) | 3-Oxododecanoyl-CoA + Coenzyme A → Acetyl-CoA + Decanoyl-CoA (n-C10:0CoA) | cytosol | 2.3.1.9 | WP_041500400.1 | -
ACACT1r: Acetyl-CoA C-acetyltransferase | 2 Acetyl-CoA ⇌ Acetoacetyl-CoA + Coenzyme A | cytosol | 2.3.1.9 | WP_041500400.1 | -
HACD1: 3-hydroxyacyl-CoA dehydrogenase (acetoacetyl-CoA) | Acetoacetyl-CoA + H+ + Nicotinamide adenine dinucleotide - reduced ⇌ (S)-3-Hydroxybutanoyl-CoA + Nicotinamide adenine dinucleotide | cytosol | 1.1.1.35 | - | -
ECOAH1: 3-hydroxyacyl-CoA dehydratase (3-hydroxybutanoyl-CoA) | (S)-3-Hydroxybutanoyl-CoA ⇌ Crotonoyl-CoA + H2O | cytosol | 4.2.1.55 | WP_041499165.1 | -
ACOAD1f: Acyl-CoA dehydrogenase (butanoyl-CoA) | Butanoyl-CoA + Flavin adenine dinucleotide oxidized ⇌ Crotonoyl-CoA + Flavin adenine dinucleotide reduced | cytosol | 1.3.99.3 | WP_041499773.1 | -
ACACT2r: Acetyl-CoA C-acyltransferase (butanoyl-CoA) (r) | Acetyl-CoA + Butanoyl-CoA ⇌ 3-Oxohexanoyl-CoA + Coenzyme A | cytosol | 2.3.1.9 | WP_041500400.1 | -
ACACT3r: Acetyl-CoA C-acyltransferase (hexanoyl-CoA) (r) | Acetyl-CoA + Hexanoyl-CoA (n-C6:0CoA) ⇌ 3-Oxooctanoyl-CoA + Coenzyme A | cytosol | 2.3.1.9 | WP_041500400.1 | -
HACD3: 3-hydroxyacyl-CoA dehydrogenase (3-oxooctanoyl-CoA) | 3-Oxooctanoyl-CoA + H+ + Nicotinamide adenine dinucleotide - reduced ⇌ (S)-3-Hydroxyoctanoyl-CoA + Nicotinamide adenine dinucleotide | cytosol | 1.1.1.35 | - | -
ECOAH3: 3-hydroxyacyl-CoA dehydratase (3-hydroxyoctanoyl-CoA) | (S)-3-Hydroxyoctanoyl-CoA ⇌ H2O + Trans-Oct-2-enoyl-CoA | cytosol | 4.2.1.74 | WP_041499165.1 | -
ACOAD3f: Acyl-CoA dehydrogenase (octanoyl-CoA) | Flavin adenine dinucleotide oxidized + Octanoyl-CoA (n-C8:0CoA) ⇌ Flavin adenine dinucleotide reduced + Trans-Oct-2-enoyl-CoA | cytosol | 1.3.99.3 | WP_041499773.1 | -
ACACT4r: Acetyl-CoA C-acyltransferase (octanoyl-CoA) (r) | Acetyl-CoA + Octanoyl-CoA (n-C8:0CoA) ⇌ 3-Oxodecanoyl-CoA + Coenzyme A | cytosol | 2.3.1.9 | WP_041500400.1 | -
HACD4: 3-hydroxyacyl-CoA dehydrogenase (3-oxodecanoyl-CoA) | 3-Oxodecanoyl-CoA + H+ + Nicotinamide adenine dinucleotide - reduced ⇌ (S)-3-Hydroxydecanoyl-CoA + Nicotinamide adenine dinucleotide | cytosol | 1.1.1.35 | - | -
ECOAH4: 3-hydroxyacyl-CoA dehydratase (3-hydroxydecanoyl-CoA) | (S)-3-Hydroxydecanoyl-CoA ⇌ Trans-Dec-2-enoyl-CoA + H2O | cytosol | 4.2.1.74 | WP_041499165.1 | -
ACOAD4f: Acyl-CoA dehydrogenase (decanoyl-CoA) | Decanoyl-CoA (n-C10:0CoA) + Flavin adenine dinucleotide oxidized ⇌ Trans-Dec-2-enoyl-CoA + Flavin adenine dinucleotide reduced | cytosol | 1.3.99.3 | WP_041499773.1 | -
ACACT6r: Acetyl-CoA C-acyltransferase (dodecanoyl-CoA) (r) | Acetyl-CoA + Dodecanoyl-CoA (n-C12:0CoA) ⇌ 3-Oxotetradecanoyl-CoA + Coenzyme A | cytosol | 2.3.1.9 | WP_041500400.1 | -
ACACT7r: Acetyl-CoA C-acyltransferase (tetradecanoyl-CoA) (r) | Acetyl-CoA + Tetradecanoyl-CoA (n-C14:0CoA) ⇌ 3-Oxohexadecanoyl-CoA + Coenzyme A | cytosol | 2.3.1.9 | WP_041500400.1 | -
HACD7: 3-hydroxyacyl-CoA dehydrogenase (3-oxohexadecanoyl-CoA) | 3-Oxohexadecanoyl-CoA + H+ + Nicotinamide adenine dinucleotide - reduced ⇌ (S)-3-Hydroxyhexadecanoyl-CoA + Nicotinamide adenine dinucleotide | cytosol | 1.1.1.35 | - | -
ECOAH7: 3-hydroxyacyl-CoA dehydratase (3-hydroxyhexadecanoyl-CoA) | (S)-3-Hydroxyhexadecanoyl-CoA ⇌ H2O + Trans-Hexadec-2-enoyl-CoA | cytosol | 4.2.1.74 | WP_041499165.1 | -
ACOAD7f: Acyl-CoA dehydrogenase (hexadecanoyl-CoA) | Flavin adenine dinucleotide oxidized + Palmitoyl-CoA (n-C16:0CoA) ⇌ Flavin adenine dinucleotide reduced + Trans-Hexadec-2-enoyl-CoA | cytosol | 1.3.99.3 | WP_041499773.1 | -
CTECOAI7: 3-cis-2-trans-enoyl-CoA isomerase | Hexadecenoyl-CoA (n-C16:1CoA) ⇌ Trans-Hexadec-2-enoyl-CoA | cytosol | 5.3.3.8 | WP_041499165.1 | -
ACACT8r: Acetyl-CoA acyltransferase (hexadecanoyl-CoA), (r) | 3-Oxooctadecanoyl-CoA + Coenzyme A ⇌ Acetyl-CoA + Palmitoyl-CoA (n-C16:0CoA) | cytosol | - | WP_041500400.1 | -
ACCOAC: Acetyl-CoA carboxylase | Acetyl-CoA + ATP + Bicarbonate → ADP + H+ + Malonyl-CoA + Phosphate | cytosol | 6.4.1.2 | - | -
MCOATA: Malonyl-CoA-ACP transacylase | Acyl carrier protein + Malonyl-CoA ⇌ Coenzyme A + Malonyl-[acyl-carrier protein] | cytosol | 2.3.1.86 | WP_041501738.1 | -
KAS15: Beta-ketoacyl-ACP synthase (2) | Acetyl-CoA + H+ + Malonyl-[acyl-carrier protein] → Acetoacetyl-ACP + CO2 + Coenzyme A | cytosol | 2.3.1.180 | - | -
ACOAD2f: Acyl-CoA dehydrogenase (hexanoyl-CoA) | Flavin adenine dinucleotide oxidized + Hexanoyl-CoA (n-C6:0CoA) ⇌ Flavin adenine dinucleotide reduced + Trans-Hex-2-enoyl-CoA | cytosol | 1.3.99.3 | WP_041499773.1 | -
ECOAH2: 3-hydroxyacyl-CoA dehydratase (3-hydroxyhexanoyl-CoA) | (S)-3-Hydroxyhexanoyl-CoA ⇌ H2O + Trans-Hex-2-enoyl-CoA | cytosol | 4.2.1.74 | WP_041499165.1 | -
ACOAD5f: Acyl-CoA dehydrogenase (dodecanoyl-CoA) | Dodecanoyl-CoA (n-C12:0CoA) + Flavin adenine dinucleotide oxidized → Trans-Dodec-2-enoyl-CoA + Flavin adenine dinucleotide reduced | cytosol | 1.3.99.3 | WP_041499773.1 | -
ECOAH5: 3-hydroxyacyl-CoA dehydratase (3-hydroxydodecanoyl-CoA) | (S)-3-Hydroxydodecanoyl-CoA ⇌ Trans-Dodec-2-enoyl-CoA + H2O | cytosol | 4.2.1.74 | WP_041499165.1 | -
ACOAD6f: Acyl-CoA dehydrogenase (tetradecanoyl-CoA) | Flavin adenine dinucleotide oxidized + Tetradecanoyl-CoA (n-C14:0CoA) ⇌ Flavin adenine dinucleotide reduced + Trans-Tetradec-2-enoyl-CoA | cytosol | 1.3.99.3 | WP_041499773.1 | -
CTECOAI6: 3-cis-2-trans-enoyl-CoA isomerase | Tetradecenoyl-CoA (n-C14:1CoA) ⇌ Trans-Tetradec-2-enoyl-CoA | cytosol | 5.3.3.8 | WP_041499165.1 | -
ECOAH6: 3-hydroxyacyl-CoA dehydratase (3-hydroxytetradecanoyl-CoA) | (S)-3-Hydroxytetradecanoyl-CoA ⇌ H2O + Trans-Tetradec-2-enoyl-CoA | cytosol | 4.2.1.74 | WP_041499165.1 | -
ACOAD8f: Acyl-CoA dehydrogenase (octadecanoyl-CoA) | Flavin adenine dinucleotide oxidized + Stearoyl-CoA (n-C18:0CoA) ⇌ Flavin adenine dinucleotide reduced + Trans-Octadec-2-enoyl-CoA | cytosol | - | WP_041499773.1 | -
CTECOAI8: 3-cis-2-trans-enoyl-CoA isomerase | Octadecenoyl-CoA (n-C18:1CoA) ⇌ Trans-Octadec-2-enoyl-CoA | cytosol | 5.3.3.8 | WP_041499165.1 | -
ECOAH8: 3-hydroxyacyl-CoA dehydratase (3-hydroxyoctadecanoyl-CoA) | (S)-3-Hydroxyoctadecanoyl-CoA ⇌ H2O + Trans-Octadec-2-enoyl-CoA | cytosol | 4.2.1.134 | WP_041499165.1 | -
HACD2i: 3-hydroxyacyl-CoA dehydrogenase (3-oxohexanoyl-CoA) | (S)-3-Hydroxyhexanoyl-CoA + Nicotinamide adenine dinucleotide → 3-Oxohexanoyl-CoA + H+ + Nicotinamide adenine dinucleotide - reduced | cytosol | 1.1.1.35 | - | -
HACD5: 3-hydroxyacyl-CoA dehydrogenase (3-oxododecanoyl-CoA) | 3-Oxododecanoyl-CoA + H+ + Nicotinamide adenine dinucleotide - reduced ⇌ (S)-3-Hydroxydodecanoyl-CoA + Nicotinamide adenine dinucleotide | cytosol | 1.1.1.35 | - | -
HACD8i: 3-hydroxyacyl-CoA dehydrogenase (3-oxooctadecanoyl-CoA) | (S)-3-Hydroxyoctadecanoyl-CoA + Nicotinamide adenine dinucleotide → 3-Oxooctadecanoyl-CoA + H+ + Nicotinamide adenine dinucleotide - reduced | cytosol | 1.1.1.35 | - | -

Genes: WP_041500400.1, WP_041499773.1, WP_041499165.1, WP_041501738.1